A KEGG organism pathway
Organism: Nitrospina watsonii (Prokaryotes > Bacteria > Nitrospinota > Nitrospina)
Genes are placed on KEGG's reference pathway by orthology. The organism may not use every step.

[Reactions]
L-Tyrosine => L-Tyrosyl-tRNA(Tyr). ATP + L-Tyrosine + tRNA(Tyr) <=> AMP + Diphosphate + L-Tyrosyl-tRNA(Tyr) (R02918, EC 6.1.1.1). Catalysed by tyrosyl-tRNA synthetase: tyrS (NSPWAT_0559).
L-Alanine => L-Alanyl-tRNA. ATP + L-Alanine + tRNA(Ala) <=> AMP + Diphosphate + L-Alanyl-tRNA (R03038, EC 6.1.1.7). Catalysed by alanyl-tRNA synthetase: alaS (NSPWAT_1815).
L-Arginine => L-Arginyl-tRNA(Arg). ATP + L-Arginine + tRNA(Arg) <=> AMP + Diphosphate + L-Arginyl-tRNA(Arg) (R03646, EC 6.1.1.19). Catalysed by arginyl-tRNA synthetase: argS (NSPWAT_1659).
L-Asparagine => L-Asparaginyl-tRNA(Asn). ATP + L-Asparagine + tRNA(Asn) <=> AMP + Diphosphate + L-Asparaginyl-tRNA(Asn) (R03648, EC 6.1.1.22). Catalysed by asparaginyl-tRNA synthetase: asnS (NSPWAT_0894).
L-Asparaginyl-tRNA(Asn) => L-Aspartyl-tRNA(Asn). L-Asparaginyl-tRNA(Asn) + L-Glutamate + Orthophosphate + ADP <=> L-Aspartyl-tRNA(Asn) + L-Glutamine + ATP + H2O (R04212, EC 6.3.5.6). Catalysed by aspartyl-tRNA(Asn)/glutamyl-tRNA(Gln) amidotransferase subunit A: gatA (NSPWAT_0932); aspartyl-tRNA(Asn)/glutamyl-tRNA(Gln) amidotransferase subunit B: gatB (NSPWAT_1024); aspartyl-tRNA(Asn)/glutamyl-tRNA(Gln) amidotransferase subunit C: gatC (NSPWAT_0933).
L-Cysteine => L-Cysteinyl-tRNA(Cys). ATP + L-Cysteine + tRNA(Cys) <=> AMP + Diphosphate + L-Cysteinyl-tRNA(Cys) (R03650, EC 6.1.1.16). Catalysed by cysteinyl-tRNA synthetase: cysS (NSPWAT_0376).
L-Glutamine => Glutaminyl-tRNA. ATP + L-Glutamine + tRNA(Gln) <=> AMP + Diphosphate + Glutaminyl-tRNA (R03652, EC 6.1.1.18). Catalysed by glutaminyl-tRNA synthetase: glnS (NSPWAT_2081).
Glutaminyl-tRNA => L-Glutamyl-tRNA(Gln). Glutaminyl-tRNA + L-Glutamate + Orthophosphate + ADP <=> L-Glutamyl-tRNA(Gln) + L-Glutamine + ATP + H2O (R03905, EC 6.3.5.7). Catalysed by aspartyl-tRNA(Asn)/glutamyl-tRNA(Gln) amidotransferase subunit A: gatA; aspartyl-tRNA(Asn)/glutamyl-tRNA(Gln) amidotransferase subunit B: gatB; aspartyl-tRNA(Asn)/glutamyl-tRNA(Gln) amidotransferase subunit C: gatC.
Glycine => Glycyl-tRNA(Gly). ATP + Glycine + tRNA(Gly) <=> AMP + Diphosphate + Glycyl-tRNA(Gly) (R03654, EC 6.1.1.14). Catalysed by glycyl-tRNA synthetase alpha chain: glyQ (NSPWAT_2725); glycyl-tRNA synthetase beta chain: glyS (NSPWAT_2710).
L-Histidine => L-Histidyl-tRNA(His). ATP + L-Histidine + tRNA(His) <=> AMP + Diphosphate + L-Histidyl-tRNA(His) (R03655, EC 6.1.1.21). Catalysed by histidyl-tRNA synthetase: hisS (NSPWAT_1389).
L-Isoleucine => L-Isoleucyl-tRNA(Ile). ATP + L-Isoleucine + tRNA(Ile) <=> AMP + Diphosphate + L-Isoleucyl-tRNA(Ile) (R03656, EC 6.1.1.5). Catalysed by isoleucyl-tRNA synthetase: ileS (NSPWAT_1714).
L-Leucine => L-Leucyl-tRNA. ATP + L-Leucine + tRNA(Leu) <=> AMP + Diphosphate + L-Leucyl-tRNA (R03657, EC 6.1.1.4). Catalysed by leucyl-tRNA synthetase: leuS (NSPWAT_2604).
L-Lysine => L-Lysyl-tRNA. ATP + L-Lysine + tRNA(Lys) <=> AMP + Diphosphate + L-Lysyl-tRNA (R03658, EC 6.1.1.6). Catalysed by lysyl-tRNA synthetase, class II: lysS (NSPWAT_0942).
L-Methionine => L-Methionyl-tRNA. ATP + L-Methionine + tRNA(Met) <=> AMP + Diphosphate + L-Methionyl-tRNA (R03659, EC 6.1.1.10). Catalysed by methionyl-tRNA synthetase: metG (NSPWAT_1197).
L-Methionyl-tRNA + 10-Formyltetrahydrofolate <=> Tetrahydrofolate + N-Formylmethionyl-tRNA (R03940, EC 2.1.2.9). Catalysed by methionyl-tRNA formyltransferase: fmt (NSPWAT_0307).
L-Phenylalanine => L-Phenylalanyl-tRNA(Phe). ATP + L-Phenylalanine + tRNA(Phe) <=> AMP + Diphosphate + L-Phenylalanyl-tRNA(Phe) (R03660, EC 6.1.1.20). Catalysed by phenylalanyl-tRNA synthetase alpha chain: pheS (NSPWAT_0064); phenylalanyl-tRNA synthetase beta chain: pheT (NSPWAT_0937).
L-Proline => L-Prolyl-tRNA(Pro). ATP + L-Proline + tRNA(Pro) <=> AMP + Diphosphate + L-Prolyl-tRNA(Pro) (R03661, EC 6.1.1.15). Catalysed by prolyl-tRNA synthetase: proS (NSPWAT_1067).
L-Serine => L-Seryl-tRNA(Ser). ATP + L-Serine + tRNA(Ser) <=> AMP + Diphosphate + L-Seryl-tRNA(Ser) (R03662, EC 6.1.1.11). Catalysed by seryl-tRNA synthetase: serS (NSPWAT_0005).
L-Threonine => L-Threonyl-tRNA(Thr). ATP + L-Threonine + tRNA(Thr) <=> AMP + Diphosphate + L-Threonyl-tRNA(Thr) (R03663, EC 6.1.1.3). Catalysed by threonyl-tRNA synthetase: thrS (NSPWAT_0060).
L-Tryptophan => L-Tryptophanyl-tRNA(Trp). ATP + L-Tryptophan + tRNA(Trp) <=> AMP + Diphosphate + L-Tryptophanyl-tRNA(Trp) (R03664, EC 6.1.1.2). Catalysed by tryptophanyl-tRNA synthetase: trpS (NSPWAT_1715).
L-Valine => L-Valyl-tRNA(Val). ATP + L-Valine + tRNA(Val) <=> AMP + Diphosphate + L-Valyl-tRNA(Val) (R03665, EC 6.1.1.9). Catalysed by valyl-tRNA synthetase: valS (NSPWAT_0511).
L-Aspartate => L-Aspartyl-tRNA(Asp). tRNA(Asp) + L-Aspartate + ATP <=> L-Aspartyl-tRNA(Asp) + Diphosphate + AMP (R05577, EC 6.1.1.12). Catalysed by aspartyl-tRNA synthetase: aspS (NSPWAT_2015).
L-Glutamate => L-Glutamyl-tRNA(Glu). tRNA(Glu) + L-Glutamate + ATP <=> L-Glutamyl-tRNA(Glu) + Diphosphate + AMP (R05578, EC 6.1.1.17). Catalysed by glutamyl-tRNA synthetase: gltX (NSPWAT_2077).
L-Serine => L-Seryl-tRNA(Sec). ATP + L-Serine + tRNA(Sec) <=> AMP + Diphosphate + L-Seryl-tRNA(Sec) (R08218, EC 6.1.1.11). Catalysed by seryl-tRNA synthetase: serS.

Name of this pathway: Aminoacyl-tRNA biosynthesis - Nitrospina watsonii
KEGG pathway nwt00970
Class: Genetic Information Processing > Translation
